DTTP biosynthesis in Nostocoides australiense Ben110

Class: Pyrimidine metabolism. Proteins placed by automatic annotation (unreviewed entries).

Member: thymidylate synthase (EC 2.1.1.45). Genes: thyB (BN11_1740026, W6JTC2)
  dUMP + (6R)-5,10-methylene-5,6,7,8-tetrahydrofolate = 7,8-dihydrofolate + dTMP [RHEA:12104]
